Organism: Coffea canephora

Inferred computationally, by protein orthology, from the curated rice pathway; names of forms and residue numbers follow that pathway's proteins.

Steps (the source gives no order; links and order are inferred where one step's product is used by another):

Step 1. (1->4)-beta-D-xylan [Golgi lumen]->(1->4)-beta-D-xylan (n+1) [Golgi lumen]
Inputs: (1->4)-beta-D-xylan + UDP-Xyl
Outputs: (1->4)-beta-D-xylan (n+1) + UDP
Compartment: Golgi lumen
Enzyme or catalyst: glycotransferase family GT43, 1,4-beta-D-xylan synthase activity (EC 2.4.2.24)
Where:
  UDP-Xyl = UDP-alpha-D-xylose(2-)
  (1->4)-beta-D-xylan (n+1) = (1->4)-beta-D-xylan
  glycotransferase family GT43 = any of Homologues of Glycosyltranferase family GT43 OsGT43H (LOC_Os04 g01280), GSCOC_T00017266001, GSCOC_T00023646001
  Homologues of Glycosyltranferase family GT43 OsGT43H (LOC_Os04 g01280) = any of GSCOC_T00034434001, GSCOC_T00034436001
Next: step 2

Step 2. (1->4)-beta-D-xylan (n+1) [Golgi lumen]->glucuronoxylan [Golgi lumen]
Inputs: (1->4)-beta-D-xylan (n+1) + UDP-GlcA
Outputs: glucuronoxylan + UDP
Compartment: Golgi lumen
Enzyme or catalyst: GSCOC_T00034964001, glucuronoxylan glucuronosyltransferase activity
Where:
  UDP-GlcA = UDP-alpha-D-glucuronate(3-)

Participating genes (5): GSCOC_T00017266001, GSCOC_T00023646001, GSCOC_T00034434001, GSCOC_T00034436001, GSCOC_T00034964001

Name of the pathway: Xylan biosynthesis
Plant Reactome R-CCN-5654909; GO: xylan biosynthetic process (GO:0045492)

Part of: Carbohydrate metabolism